Protein lipoylation via endogenous pathway in Saccharomonospora xinjiangensis XJ-54

Class: Protein modification. Proteins placed by automatic annotation (unreviewed entries).

Sub-pathway: protein N(6)-(lipoyl)lysine from octanoyl-[acyl-carrier-protein]
Step 1 of 2: lipoyl(octanoyl) transferase (EC 2.3.1.181). Genes: lipB (SacxiDRAFT_0921, I0UZ83)
  octanoyl-[ACP] + L-lysyl-[protein] = N(6)-octanoyl-L-lysyl-[protein] + holo-[ACP] + H(+) [RHEA:17665]
Step 2 of 2: lipoyl synthase (EC 2.8.1.8). Genes: lipA (SacxiDRAFT_0925, I0UZ87)
  [[Fe-S] cluster scaffold protein carrying a second [4Fe-4S](2+) cluster] + N(6)-octanoyl-L-lysyl-[protein] + 2 oxidized [2Fe-2S]-[ferredoxin] + 2 S-adenosyl-L-methionine + 4 H(+) = [[Fe-S] cluster scaffold protein] + N(6)-[(R)-dihydrolipoyl]-L-lysyl-[protein] + 4 Fe(3+) + 2 hydrogen sulfide + 2 5'-deoxyadenosine + 2 L-methionine + 2 reduced [2Fe-2S]-[ferredoxin] [RHEA:16585]
